A KEGG organism pathway
Organism: Streptococcus suivaginalis (Prokaryotes > Bacteria > Bacilli > Streptococcus)
Genes are placed on KEGG's reference pathway by orthology. The organism may not use every step.
Only part of this genome's gene assignments is listed here.

Reactions:
* 2-Dehydro-3-deoxy-D-arabino-heptonate 7-phosphate => 3-Dehydroquinate. 2-Dehydro-3-deoxy-D-arabino-heptonate 7-phosphate <=> 3-Dehydroquinate + Orthophosphate (R03083, EC 4.2.3.4). Catalysed by 3-dehydroquinate synthase: aroB (PXH68_05230).
* 3-Dehydroquinate <=> 3-Dehydroshikimate. 3-Dehydroquinate <=> 3-Dehydroshikimate + H2O (R03084, EC 4.2.1.10). Catalysed by 3-dehydroquinate dehydratase I: aroD (PXH68_05270).
* Shikimate 3-phosphate <=> 5-O-(1-Carboxyvinyl)-3-phosphoshikimate. Phosphoenolpyruvate + Shikimate 3-phosphate <=> Orthophosphate + 5-O-(1-Carboxyvinyl)-3-phosphoshikimate (R03460, EC 2.5.1.19). Catalysed by 3-phosphoshikimate 1-carboxyvinyltransferase: aroA (PXH68_05210).
* 5-O-(1-Carboxyvinyl)-3-phosphoshikimate => Chorismate. 5-O-(1-Carboxyvinyl)-3-phosphoshikimate <=> Chorismate + Orthophosphate (R01714, EC 4.2.3.5). Catalysed by chorismate synthase: aroC (PXH68_05265).
* Prephenate => Phenylpyruvate. Prephenate <=> Phenylpyruvate + H2O + CO2 (R01373, EC 4.2.1.51). Catalysed by prephenate dehydratase: pheA (PXH68_05200).
* L-Arogenate => L-Phenylalanine. L-Arogenate <=> L-Phenylalanine + H2O + CO2 (R00691, EC 4.2.1.51). Catalysed by prephenate dehydratase: pheA.

This pathway is Phenylalanine, tyrosine and tryptophan biosynthesis - Streptococcus suivaginalis.
KEGG pathway ssuv00400
Class: Metabolism > Amino acid metabolism
